# LOC103856266 targets

Organism: Brassica rapa
Source: PlantRegMap
Method: promoter motif matches that lie in conserved elements or pass the FunTFBS conservation filter

Targets with a functional binding site (FunTFBS) (9):
LOC103827798 LOC103835553 LOC103838943 LOC103844247 LOC103867575 LOC103870199 LOC103870200 LOC103871727 LOC103874209

Targets with a motif in a conserved element (30):
LOC103829805, LOC103831018, LOC103834569, LOC103835286, LOC103843426, LOC103845923, LOC103848273, LOC103850285, LOC103854168, LOC103855087, LOC103855290, LOC103856088, LOC103856493, LOC103856494, LOC103857603, LOC103858858, LOC103859940, LOC103861033, LOC103862200, LOC103862592, LOC103862777, LOC103865306, LOC103865773, LOC103866205, LOC103866888,
LOC103867820, LOC103872899, LOC103874760, LOC103874968, TRNAE-UUC

Product: transcription factor MYB56
